Trehalose biosynthesis in Terrabacter aerolatus

Class: Glycan biosynthesis. Proteins placed by automatic annotation (unreviewed entries).

Member: trehalose-phosphatase (EC 3.1.3.12). Genes: TAE01_17350 (A0A512D0D7)
  alpha,alpha-trehalose 6-phosphate + H2O = alpha,alpha-trehalose + phosphate [RHEA:23420]
Other members. Genes: TAE01_09960 (A0A512CY91)
